S-adenosyl-L-methionine biosynthesis in Symbiodinium natans

Class: Amino-acid biosynthesis. Proteins placed by automatic annotation (unreviewed entries).

Sub-pathway: S-adenosyl-L-methionine from L-methionine
Step 1 of 1: methionine adenosyltransferase (EC 2.5.1.6). Genes: SAMS2 (SNAT2548_LOCUS11054, A0A812LB38), SAMS2 (SNAT2548_LOCUS11017, A0A812LIE2)
  L-methionine + ATP + H2O = S-adenosyl-L-methionine + phosphate + diphosphate [RHEA:21080]

Not placed at a step:
Other members. Genes: Mat2b (SNAT2548_LOCUS952, A0A812GUU1), SAMS2 (SNAT2548_LOCUS11053, A0A812LIQ2)
